# Coenzyme metabolism > thiamine pyrophosphate biosynthesis > thiazole biosynthesis > hydoxyethylthiazole kinase

Organism: Arabidopsis thaliana
Source: MapMan bin assignment (PLAZA 5.0)

Genes assigned to this bin (1):
- AT3G24030 (hydroxyethylthiazole kinase family protein)

Identifier: 7.2.2.2
Parent bin: Coenzyme metabolism > thiamine pyrophosphate biosynthesis > thiazole biosynthesis
